Pathway: Vitamin B6 metabolism - Malassezia globosa
KEGG pathway mgl00750
Organism: Malassezia globosa (Eukaryotes > Fungi > Basidiomycetes > Malasseziomycetes)
Derived from the reference map by orthology, which does not show that the pathway is active here.
Class: Metabolism > Metabolism of cofactors and vitamins

Reactions:
2-Oxo-3-hydroxy-4-phosphobutanoate <=> O-Phospho-4-hydroxy-L-threonine. O-Phospho-4-hydroxy-L-threonine + 2-Oxoglutarate <=> 2-Oxo-3-hydroxy-4-phosphobutanoate + L-Glutamate (R05085, EC 2.6.1.52). Catalysed by phosphoserine aminotransferase: MGL_0061.
Pyridoxine phosphate => Pyridoxal phosphate. Pyridoxine phosphate + Oxygen <=> Hydrogen peroxide + Pyridoxal phosphate (R00278, EC 1.4.3.5). Catalysed by pyridoxamine 5'-phosphate oxidase: MGL_1830.
D-Ribose 5-phosphate + D-Glyceraldehyde 3-phosphate + L-Glutamine => Pyridoxal phosphate. D-Ribose 5-phosphate + D-Glyceraldehyde 3-phosphate + L-Glutamine <=> Pyridoxal phosphate + L-Glutamate + 3 H2O + Orthophosphate (R10089, EC 4.3.3.6). Catalysed by pyridoxal 5'-phosphate synthase pdxS subunit: MGL_2010; pyridoxal 5'-phosphate synthase pdxT subunit: MGL_1990.
O-Phospho-4-hydroxy-L-threonine => 4-Hydroxy-L-threonine. O-Phospho-4-hydroxy-L-threonine + H2O <=> 4-Hydroxy-L-threonine + Orthophosphate (R05086, EC 4.2.3.1). Catalysed by threonine synthase: MGL_4122.
Pyridoxal => Pyridoxal phosphate. ATP + Pyridoxal <=> ADP + Pyridoxal phosphate (R00174, EC 2.7.1.35). Catalysed by pyridoxine kinase: MGL_4175.
Pyridoxal phosphate => Pyridoxal. Pyridoxal phosphate + H2O <=> Pyridoxal + Orthophosphate (R00173, EC 3.1.3.74). Catalysed by pyridoxal phosphate phosphatase PHOSPHO2: MGL_1592.
Pyridoxine <=> Pyridoxal. Pyridoxine + Oxygen <=> Pyridoxal + Hydrogen peroxide (R01711, EC 1.4.3.5). Catalysed by pyridoxamine 5'-phosphate oxidase: MGL_1830.
Pyridoxine => Pyridoxine phosphate. ATP + Pyridoxine <=> ADP + Pyridoxine phosphate (R01909, EC 2.7.1.35). Catalysed by pyridoxine kinase: MGL_4175.
Pyridoxine phosphate => Pyridoxine. Pyridoxine + Orthophosphate <=> Pyridoxine phosphate + H2O (R01911, EC 3.1.3.74). Catalysed by pyridoxal phosphate phosphatase PHOSPHO2: MGL_1592.
Pyridoxamine phosphate => Pyridoxal phosphate. Pyridoxamine phosphate + H2O + Oxygen <=> Pyridoxal phosphate + Ammonia + Hydrogen peroxide (R00277, EC 1.4.3.5). Catalysed by pyridoxamine 5'-phosphate oxidase: MGL_1830.
Pyridoxamine <=> Pyridoxal. Pyridoxamine + H2O + Oxygen <=> Pyridoxal + Ammonia + Hydrogen peroxide (R01710, EC 1.4.3.5). Catalysed by pyridoxamine 5'-phosphate oxidase: MGL_1830.
Pyridoxamine => Pyridoxamine phosphate. ATP + Pyridoxamine <=> ADP + Pyridoxamine phosphate (R02493, EC 2.7.1.35). Catalysed by pyridoxine kinase: MGL_4175.
Pyridoxamine phosphate => Pyridoxamine. Pyridoxamine + Orthophosphate <=> Pyridoxamine phosphate + H2O (R02494, EC 3.1.3.74). Catalysed by pyridoxal phosphate phosphatase PHOSPHO2: MGL_1592.

Compounds on the reference map, across all species:
Pyridoxal phosphate; L-Glutamine; D-Ribose 5-phosphate; D-Glyceraldehyde 3-phosphate; Succinate semialdehyde; Pyridoxal; Glycolaldehyde; D-Erythrose 4-phosphate; Pyridoxine; Pyridoxamine; Pyridoxine phosphate; Pyridoxamine phosphate; 4-Pyridoxate; 4-Pyridoxolactone; 2-(Acetamidomethylene)succinate; 3-Hydroxy-2-methylpyridine-5-carboxylate; 4-Phospho-D-erythronate; 2-(Hydroxymethyl)-4-oxobutanoate; 3-Hydroxy-2-methylpyridine-4,5-dicarboxylate; 2-(Hydroxymethyl)-3-(acetamidomethylene)succinate; 3-Hydroxy-4-hydroxymethyl-2-methylpyridine-5-carboxylate; 2-Methyl-3-hydroxy-5-formylpyridine-4-carboxylate; Isopyridoxal; 5-Pyridoxolactone; 2-Oxo-3-hydroxy-4-phosphobutanoate; O-Phospho-4-hydroxy-L-threonine; 4-Hydroxy-L-threonine; 2-Amino-3-oxo-4-phosphonooxybutyrate; 3-Amino-2-oxopropyl phosphate

Modules complete in this genome:
Pyridoxal phosphate biosynthesis, R5P + glyceraldehyde-3P + glutamine => pyridoxal-P (M00916)

Related pathways:
Glycolysis / Gluconeogenesis; Pentose phosphate pathway; Glyoxylate and dicarboxylate metabolism; Butanoate metabolism; Thiamine metabolism
